One subsystem of Gut microbiome atlas model msp_0137, a genome-scale metabolic model of unclassified Prevotella (metagenomic species pangenome msp_0137): 14 reactions.
The model file names no subsystems; reactions are grouped by the subsystem or pathway that their identifiers have in BiGG, VMH, KEGG or MetaCyc, so a group may be only a fragment of its pathway.

1. ATP:pyruvate,orthophosphate phosphotransferase, EC 2.7.9.1
   PPi + AMP + Phosphoenolpyruvate -> ATP + Phosphate + Pyruvate + H+  (cytosol)

2. Acetyl-CoA:formate C-acetyltransferase, EC 2.3.1.54
   CoA + Pyruvate -> Acetyl-CoA + Formate  (cytosol)

3. Acetyl-CoA hydrolase, EC 3.1.2.1
   H2O + Acetyl-CoA -> CoA + Acetate + H+  (cytosol)

4. (S)-Malate:NADP+ oxidoreductase(oxaloacetate-decarboxylating), EC 1.1.1.38, 1.1.1.39, 1.1.1.40, 4.1.1.3
   NAD + L-Malate <-> NADH + CO2 + Pyruvate  (cytosol)

5. (S)-Malate:NADP+ oxidoreductase(oxaloacetate-decarboxylating), EC 1.1.1.38, 1.1.1.39, 1.1.1.40, 4.1.1.3
   NADP + L-Malate <-> NADPH + CO2 + Pyruvate  (cytosol)

6. (R)-Lactate:NAD+ oxidoreductase, EC 1.1.1.28
   NADH + Pyruvate + H+ -> NAD + D-Lactate  (cytosol)

7. Oxaloacetate carboxy-lyase, EC 4.1.1.3
   Oxaloacetate + H+ -> CO2 + Pyruvate  (cytosol)

8. Acetyl adenylate:CoA ligase (AMP-forming), EC 6.2.1.1
   CoA + Acetyl adenylate -> AMP + Acetyl-CoA  (cytosol)

9. Acetate:CoA ligase (AMP-forming), EC 6.2.1.1
   PPi + Acetyl adenylate -> ATP + Acetate + H+  (cytosol)

10. (S)-lactaldehyde:NAD+ oxidoreductase, EC 1.2.1.21, 1.2.1.22
   H2O + NAD + L-Lactaldehyde -> NADH + 2 H+ + L-Lactate  (cytosol)

11. S-(2-Hydroxyacyl)glutathione hydrolase, EC 3.1.2.6
   H2O + (R)-S-Lactoylglutathione -> GSH + H+ + D-Lactate  (cytosol)

12. NTP:pyruvate O2-phosphotransferase, EC 2.7.1.40
   Phosphoenolpyruvate + NDP -> Pyruvate + NTP  (cytosol)

13. (R)-S-Lactoylglutathione methylglyoxal-lyase (isomerizing), EC 4.4.1.5
   (R)-S-Lactoylglutathione -> GSH + 2-Oxopropanal  (cytosol)

14. Pyruvaldehyde:NAD+ oxidoreductase, EC 1.2.1.22, 1.2.1.23
   H2O + NAD + 2-Oxopropanal -> NADH + Pyruvate + 2 H+  (cytosol)

Subsystem: Pyruvate metabolism